L-methionine biosynthesis via de novo pathway in Lachancea quebecensis

Class: Amino-acid biosynthesis. Proteins placed by automatic annotation (unreviewed entries).

Sub-pathway: L-homoserine from L-aspartate
Step 2 of 3: aspartate-semialdehyde dehydrogenase (EC 1.2.1.11). Genes: LAQU0_S13e03026g (A0A0P1KXK9)
  L-aspartate 4-semialdehyde + phosphate + NADP(+) = 4-phospho-L-aspartate + NADPH + H(+) [RHEA:24284]
Step 3 of 3: homoserine dehydrogenase (EC 1.1.1.3). Genes: LAQU0_S22e00496g (A0A0P1KY79)
  L-homoserine + NADP(+) = L-aspartate 4-semialdehyde + NADPH + H(+) [RHEA:15761]

Not placed at a step:
Other members. Genes: LAQU0_S03e05336g (A0A0P1KQD5)
